Pathway: Nucleotide excision repair - Paracoccus seriniphilus
KEGG pathway psew03420
Organism: Paracoccus seriniphilus (Prokaryotes > Bacteria > Alphaproteobacteria > Paracoccus)
The steps and any description are KEGG's general ones. This genome's genes are matched to them by orthology.
Class: Genetic Information Processing > Replication and repair

## Genes
  mfd (JHW44_10100): transcription-repair coupling factor [K03723; EC 5.6.2.4]
  uvrA (JHW44_05320): excinuclease ABC subunit UvrA [K03701]
  uvrB (JHW44_10695): excinuclease ABC subunit UvrB [K03702]
  uvrC (JHW44_12395): excinuclease ABC subunit UvrC [K03703]
  JHW44_03480: UvrD-helicase domain-containing protein [K03657; EC 5.6.2.4]
  polA (JHW44_11920): DNA polymerase I [K02335; EC 2.7.7.7]
  ligA (JHW44_07585): NAD-dependent DNA ligase LigA [K01972; EC 6.5.1.2]
